Pathway: Bacterial secretion system - Paenibacillus mucilaginosus KNP414
KEGG pathway pms03070
Organism: Paenibacillus mucilaginosus KNP414 (Prokaryotes > Bacteria > Bacilli > Paenibacillus)
Genes are placed on KEGG's reference pathway by orthology. The organism may not use every step.
Class: Environmental Information Processing > Membrane transport

## Genes
* KNP414_05684: membrane-fusion protein [K11003]
* KNP414_05685: hypothetical protein [K11004]
* KNP414_06407: SecDF [K03072]
* KNP414_06406: preprotein translocase subunit SecF [K03074]
* KNP414_07538: preprotein translocase, SecE subunit [K03073]
* KNP414_00223: hypothetical protein [K03075]
* secY (KNP414_07506): SecY [K03076]
* KNP414_06412: hypothetical protein [K03210]
* KNP414_00419: hypothetical protein [K03217]
* KNP414_07974: 60 kDa inner membrane insertion protein [K03217]
* secA (KNP414_00117): SecA [K03070; EC 7.4.2.8]
* secA2 (KNP414_03355): SecA2 [K03070; EC 7.4.2.8]
* ftsY (KNP414_05852): FtsY [K03110]
* ffh (KNP414_05850): Ffh [K03106; EC 3.6.5.4]
* KNP414_00611: hypothetical protein [K03116]
* KNP414_01602: hypothetical protein [K03116]
* KNP414_02905: twin-arginine translocation protein, TatA/E family subunit [K03116]
* KNP414_05667: twin-arginine translocation protein, TatA/E family subunit [K03116]
* KNP414_00612: Sec-independent protein translocase, TatC subunit [K03118]
* tatCd (KNP414_05666): TatCd [K03118]
